7-cyano-7-deazaguanine biosynthesis in Methylococcus capsulatus str. Bath

Class: Purine metabolism. Proteins placed by automatic annotation (unreviewed entries).

Member: 6-carboxytetrahydropterin synthase (EC 4.1.2.50). Genes: MCA2527 (Q604L2)
  7,8-dihydroneopterin 3'-triphosphate + H2O = 6-carboxy-5,6,7,8-tetrahydropterin + triphosphate + acetaldehyde + 2 H(+) [RHEA:27966]
Member: 7-carboxy-7-deazaguanine synthase (EC 4.3.99.3). Genes: queE (MCA1232, Q609K1)
  6-carboxy-5,6,7,8-tetrahydropterin + H(+) = 7-carboxy-7-carbaguanine + NH4(+) [RHEA:27974]
